Gut microbiome atlas model msp_0442: Tryptophan metabolism
Organism: unclassified Flavonifractor (metagenomic species pangenome msp_0442)
8 reactions.
The model file names no subsystems; reactions are grouped by the subsystem or pathway that their identifiers have in BiGG, VMH, KEGG or MetaCyc, so a group may be only a fragment of its pathway.

reaction | equation | compartment | EC | gene rule | PMID
N-Formylanthranilate amidohydrolase | H2O + Formylanthranilate <=> Formate + H+ + Anthranilate | cytosol | 3.5.1.9 | - | -
N-Formyl-L-kynurenine amidohydrolase | H2O + N-Formylkynurenine <=> Formate + H+ + L-Kynurenine | cytosol | 3.5.1.9 | - | -
Aryl-formylamine amidohydrolase | H2O + 5-Hydroxy-N-formylkynurenine <=> Formate + H+ + 5-Hydroxykynurenine | cytosol | 3.5.1.9 | - | -
L-Kynurenine:2-oxoglutarate aminotransferase | 2-Oxoglutarate + L-Kynurenine <=> L-Glutamate + 4-(2-Aminophenyl)-2,4-dioxobutanoate | cytosol | 2.6.1.7 | - | -
3-Hydroxy-L-kynurenine:2-oxoglutarate aminotransferase | 2-Oxoglutarate + 3-Hydroxy-L-kynurenine <=> L-Glutamate + 4-(2-Amino-3-hydroxyphenyl)-2,4-dioxobutanoate | cytosol | 2.6.1.7 | - | -
Indole-3-acetaldehyde:NAD+ oxidoreductase | H2O + NAD + Indoleacetaldehyde => NADH + 2 H+ + Indoleacetate | cytosol | 1.2.1.3 | - | -
Indole-3-acetamide amidohydrolase | H2O + Indole-3-acetamide => NH3 + Indoleacetate | cytosol | 3.5.1.4 | - | -
5-Hydroxyindoleacetaldehyde:NAD+ oxidoreductase | H2O + NAD + 5-Hydroxyindoleacetaldehyde => NADH + 2 H+ + 5-Hydroxyindoleacetate | cytosol | 1.2.1.3 | - | -